Organism: Streptomyces shenzhenensis. Proteins placed by automatic annotation (unreviewed entries).

Sub-pathway: sulfite from sulfate
Step 2 of 3: adenylyl-sulfate kinase (EC 2.7.1.25). Genes: cysC (CTZ28_32965, A0A3M0I153), cysC (CTZ28_27105, A0A3M0I2H0)
  adenosine 5'-phosphosulfate + ATP = 3'-phosphoadenylyl sulfate + ADP + H(+) [RHEA:24152]

Pathway: hydrogen sulfide biosynthesis (sulfur metabolism) in Streptomyces shenzhenensis.
